Organism: Solanum lycopersicum
Source: MapMan bin assignment (MapMan store resource 539)

Genes assigned to this bin (6):
- LOC101262096 (kinesin-like protein KIN-12B)
- LOC101264472 (kinesin-like protein KIN-12D)
- LOC101268614 (kinesin-like protein KIN-12B)
- Solyc01g057320
- Solyc11g071730
- TKR (kinesin related protein)

MapMan bin: Cytoskeleton organisation > microtubular network > Kinesin microtubule-based motor protein activities > motor protein (Kinesin-12)
Identifier: 20.1.3.10
Parent bin: Cytoskeleton organisation > microtubular network > Kinesin microtubule-based motor protein activities
